D-tagatose 6-phosphate degradation in Caloramator fervidus

Class: Carbohydrate metabolism. Proteins placed by automatic annotation (unreviewed entries).

Sub-pathway: D-glyceraldehyde 3-phosphate and glycerone phosphate from D-tagatose 6-phosphate
Step 1 of 2: tagatose-6-phosphate kinase (EC 2.7.1.144). Genes: SAMN05660865_01244 (A0A1H5VLR2)
  D-tagatofuranose 6-phosphate + ATP = D-tagatofuranose 1,6-bisphosphate + ADP + H(+) [RHEA:12420]
